Tartrate degradation in Bradyrhizobium neotropicale

Class: Carbohydrate acid metabolism. Proteins placed by automatic annotation (unreviewed entries).

Sub-pathway: 2-hydroxy-3-oxosuccinate from L-tartrate
Step 1 of 1: D-malate dehydrogenase (decarboxylating) (EC 1.1.1.83); tartrate decarboxylase (EC 4.1.1.73); tartrate dehydrogenase (EC 1.1.1.93). Genes: AXW67_06010 (A0A176ZDW3)
  (R)-malate + NAD(+) = pyruvate + CO2 + NADH [RHEA:18365]
  (2R,3R)-tartrate + H(+) = (R)-glycerate + CO2 [RHEA:13317]
  (2R,3S)-tartrate + NAD(+) = 2-hydroxy-3-oxosuccinate + NADH + H(+) [RHEA:16457]
  (2R,3R)-tartrate + NAD(+) = 2-hydroxy-3-oxosuccinate + NADH + H(+) [RHEA:15209]
  tartrate + NAD(+) = 2-hydroxy-3-oxosuccinate + NADH + H(+) [RHEA:18853]
Step 1 of 1: tartrate dehydrogenase (EC 1.1.1.93); D-malate dehydrogenase (decarboxylating) (EC 1.1.1.83); tartrate decarboxylase (EC 4.1.1.73). Genes: AXW67_23980 (A0A176YWU8)
  tartrate + NAD(+) = 2-hydroxy-3-oxosuccinate + NADH + H(+) [RHEA:18853]
  (2R,3S)-tartrate + NAD(+) = 2-hydroxy-3-oxosuccinate + NADH + H(+) [RHEA:16457]
  (R)-malate + NAD(+) = pyruvate + CO2 + NADH [RHEA:18365]
  (2R,3R)-tartrate + H(+) = (R)-glycerate + CO2 [RHEA:13317]
  (2R,3R)-tartrate + NAD(+) = 2-hydroxy-3-oxosuccinate + NADH + H(+) [RHEA:15209]
